# Integrated stress response (ISR) signaling pathway - Alterisphingorhabdus coralli
KEGG pathway acoa04156
Organism: Alterisphingorhabdus coralli (Prokaryotes > Bacteria > Alphaproteobacteria > Alterisphingorhabdus)
Derived from the reference map by orthology, which does not show that the pathway is active here.
Only part of this genome's gene assignments is listed here.
Class: Cellular Processes > Cell growth and death

Genes:
* dnaK (RB602_09800): molecular chaperone DnaK [K04043]
* groL (RB602_05830): chaperonin GroEL [K04077; EC 5.6.1.7]
